Variovorax sp. GV048

Carbohydrate-active enzymes of this genome, by CAZy family (locus or protein name [GenBank protein]).
Taxonomy ID: 3450239
Lineage: cellular organisms; Bacteria; Pseudomonadati; Pseudomonadota; Betaproteobacteria; Burkholderiales; Comamonadaceae; Variovorax; unclassified Variovorax
Glycoside Hydrolases (GH) in 32 proteins; GlycosylTransferases (GT) in 51 proteins; Carbohydrate Esterases (CE) in 5 proteins; Carbohydrate-Binding Modules (CBM) in 12 proteins

GH3 (3): ACTG4V_26110 [XYV47995.1]; ACTG4V_14980 [XYV45862.1]; ACTG4V_17990 (NagZ) [XYV46439.1]
GH8 (1): ACTG4V_13260 (BcsZ) [XYV50607.1]
GH13 (3): ACTG4V_09480 (TreS) [XYV49882.1]; ACTG4V_09475 [XYV50690.1]; ACTG4V_23770 [XYV47542.1]
GH15 (2): ACTG4V_28325 [XYV51918.1]; ACTG4V_20530 [XYV46923.1]
GH19 (1): ACTG4V_24470 [XYV47678.1]
GH23 (4): ACTG4V_20500 [XYV46917.1]; ACTG4V_15310 [XYV45926.1]; ACTG4V_14710 [XYV45808.1]; ACTG4V_05830 [XYV49190.1]
GH23+CBM50+CBM50 (1): ACTG4V_10930 [XYV50160.1]
GH73 (1): ACTG4V_28710 (FlgJ) [XYV51987.1]
GH77+GH13 (1): ACTG4V_09500 [XYV49886.1]
GH102 (2): ACTG4V_00575 (MltA) [XYV48185.1]; ACTG4V_23195 (MltA) [XYV47430.1]
GH103 (1): ACTG4V_27195 (MltB) [XYV51700.1]
GH186 (1): ACTG4V_34415 [XYV51510.1]
GHnc (1): ACTG4V_32760 [XYV51195.1]
GT2 (15): ACTG4V_33780 [XYV51387.1]; ACTG4V_33620 [XYV51355.1]; ACTG4V_13250 (BcsA) [XYV50605.1]; ACTG4V_33675 [XYV51366.1]; ACTG4V_26670 [XYV51597.1]; ACTG4V_21735 [XYV47159.1]; ACTG4V_17655 [XYV46372.1]; ACTG4V_11735 [XYV50313.1]; ACTG4V_33420 (PgaC) [XYV51316.1]; ACTG4V_25120 [XYV47807.1]; ACTG4V_19235 [XYV46676.1]; ACTG4V_07155 [XYV49440.1]; ACTG4V_20675 (MdoH) [XYV46952.1]; ACTG4V_21730 [XYV47158.1]; ACTG4V_13030 [XYV50562.1]
GT2+GT2 (1): ACTG4V_21740 [XYV47160.1]
GT2+GT4 (1): ACTG4V_27095 [XYV51681.1]
GT2+GTnc (2): ACTG4V_27165 [XYV51694.1]; ACTG4V_21810 [XYV47174.1]
GT4 (6): ACTG4V_02270 [XYV48511.1]; ACTG4V_23005 [XYV47392.1]; ACTG4V_12590 [XYV50477.1]; ACTG4V_21760 [XYV47164.1]; ACTG4V_12570 [XYV50473.1]; ACTG4V_34690 [XYV51564.1]
GT5 (1): ACTG4V_23790 (GlgA) [XYV47546.1]
GT19 (1): ACTG4V_13840 (LpxB) [XYV45648.1]
GT20 (1): ACTG4V_20535 (OtsA) [XYV46924.1]
GT28 (2): ACTG4V_20915 (MurG) [XYV47000.1]; ACTG4V_01550 [XYV48372.1]
GT30 (1): ACTG4V_07575 [XYV49517.1]
GT35 (1): ACTG4V_23795 [XYV47547.1]
GT41 (2): ACTG4V_24010 [XYV47590.1]; ACTG4V_19495 [XYV46726.1]
GT51 (6): ACTG4V_26135 [XYV48000.1]; ACTG4V_19750 [XYV46775.1]; ACTG4V_18365 (PbpC) [XYV46507.1]; ACTG4V_00035 (PbpC) [XYV48081.1]; ACTG4V_26105 [XYV47994.1]; ACTG4V_20850 (MtgA) [XYV46987.1]
GT83 (1): ACTG4V_19240 (fragment) [XYV46677.1]
GT84+GH189+GH94 (1): ACTG4V_18170 [XYV46475.1]
GT104 (1): ACTG4V_16010 (EarP) [XYV46057.1]
GT119 (2): ACTG4V_20920 (FtsW) [XYV47001.1]; ACTG4V_20815 (RodA) [XYV46980.1]
GTnc (1): ACTG4V_01665 [XYV48395.1]
GTnc+GT4 (1): ACTG4V_21715 (fragment) [XYV47155.1]
CE4 (3): ACTG4V_33970 [XYV51423.1]; ACTG4V_13380 [XYV50631.1]; ACTG4V_31995 (PuuE) [XYV51051.1]
CE4+GH153 (1): ACTG4V_33425 (PgaB) [XYV51317.1]
CE11 (1): ACTG4V_20885 (LpxC) [XYV46994.1]
CBM48+GH13 (6): ACTG4V_09490 (GlgX) [XYV49884.1]; ACTG4V_09495 (TreZ) [XYV49885.1]; ACTG4V_09470 (GlgB) [XYV49881.1]; ACTG4V_33605 (GlgX) [XYV51352.1]; ACTG4V_23780 (GlgX) [XYV47544.1]; ACTG4V_23775 (GlgB) [XYV47543.1]
CBM50 (4): ACTG4V_12650 [XYV50489.1]; ACTG4V_15915 [XYV46042.1]; ACTG4V_01885 (LysM) [XYV48437.1]; ACTG4V_00755 [XYV48221.1]
CBMnc (1): ACTG4V_24130 [XYV47612.1]